Fatty acid beta-oxidation in Herbiconiux ginsengi

Class: Lipid metabolism. Proteins placed by automatic annotation (unreviewed entries).

Member: 3-hydroxyacyl-CoA dehydrogenase (EC 1.1.1.35). Genes: SAMN05216554_2023 (A0A1H3PPZ0)
  a (3S)-3-hydroxyacyl-CoA + NAD(+) = a 3-oxoacyl-CoA + NADH + H(+) [RHEA:22432]
